KBase model GCF_000017185.1, a genome-scale metabolic model of Methanococcus aeolicus Nankai-3: subsystems with one or two reactions
The model file names no subsystems; reactions are grouped by the subsystem or pathway that their identifiers have in BiGG, VMH, KEGG or MetaCyc, so a group may be only a fragment of its pathway.

- H2O + PPi → 2 Phosphate + H+ in the cytosol. diphosphate phosphohydrolase (EC 3.6.1.1), encoded by MAEO_RS02190.
Subsystem: (aminomethyl)phosphonate degradation

- H2O [cytosol] → H2O [extracellular space]. H2Ot5, no gene assigned.
Subsystem: Transport, Vacuolar

- S-Dihydroorotate + Menaquinone 8 → Orotate + Menaquinol 8 in the cytosol. dihydroorotic acid (menaquinone-8) (EC 1.3.3.1), encoded by MAEO_RS07045 and MAEO_RS04585.
Subsystem: Purine and Pyrimidine Biosynthesis

- ATP + NH3 + Undecaprenyl-diphospho-N-acetylmuramoyl-(N-acetylglucosamine)-L-alanyl-D-glutamyl-L-lysyl-D-alanyl-D-alanine → ADP + Phosphate + H+ + Undecaprenyl-diphospho-N-acetylmuramoyl-(N-acetylglucosamine)-L-alanyl-D-glutaminyl-L-lysyl-D-alanyl-D-alanine in the cytosol. Undecaprenyl-diphospho-N-acetylmuramoyl-(N-acetylglucosamine)- (EC 6.3.1.2), encoded by glnA.
Subsystem: Peptidoglycan Metabolism

- H2O + Acetyl-CoA + Acetoacetyl-CoA → CoA + H+ + HMG-CoA in the cytosol. acetyl-CoA:acetoacetyl-CoA C-acetyltransferase (thioester-hydrolysing, carboxymethyl-forming) (EC 2.3.3.10, 4.1.3.5), encoded by MAEO_RS00100.
Subsystem: Synthesis and degradation of ketone bodies

- H2O + ATP + Pyruvate ⇌ Phosphate + AMP + Phosphoenolpyruvate + 3 H+ in the cytosol. ATP:pyruvate,water phosphotransferase (EC 2.7.9.2), encoded by ppsA.
- FAD + H+ + L-Malate → Oxaloacetate + FADH2 in the cytosol. (S)-Malate:(acceptor) oxidoreductase (EC 1.1.5.4), no gene assigned.
Subsystem: Pyruvate metabolism

- UTP + Glucose-1-phosphate ⇌ PPi + UDP-glucose in the cytosol. UTP:alpha-D-glucose-1-phosphate uridylyltransferase (EC 2.7.7.9), encoded by galU.
Subsystem: Pentose and glucuronate interconversions

- H2O + GTP → Formate + H+ + 7,8-Dihydroneopterin 3'-triphosphate in the cytosol. GTP 7,8-8,9-dihydrolase (EC 3.5.4.16), encoded by mptA.
- 1-4-Dihydroxy-2-naphthoate + Farnesylfarnesylgeraniol → CO2 + PPi + 2-Demethylmenaquinol 8 in the cytosol. 1,4-dihydroxy-2-naphthoate octaprenyltransferase (EC 2.5.1.74), no gene assigned.
Subsystem: superpathway of chorismate metabolism

- 2-Oxo-6-aminocaproate → H2O + H+ + delta1-Piperideine-2-carboxylate in the cytosol. 6-Amino-2-oxohexanoate cyclation, no gene assigned.
- L-Lysine ⇌ L-beta-Lysine in the cytosol. L-Lysine 2,3-aminomutase (EC 5.4.3.2), encoded by kamA.
Subsystem: Lysine degradation

- Acetyl-CoA + Maltose → CoA + Acetyl-maltose in the cytosol. Acetyl-CoA:maltose O-acetyltransferase (EC 2.3.1.79), encoded by MAEO_RS02125.
- 2 H+ + UMP + N-Acetyl-D-glucosamine1-phosphate → H2O + UDP-N-acetylglucosamine in the cytosol. UDP-N-acetyl-D-glucosamine pyrophosphohydrolase (periplasm) (EC 3.6.1.45), no gene assigned.
Subsystem: Alternate Carbon Metabolism

- UDP-glucose ⇌ UDP-galactose in the cytosol. UDPglucose 4-epimerase (EC 5.1.3.2), encoded by MAEO_RS01880.
Subsystem: Galactose metabolism

- Fumarate + Menaquinol 8 ⇌ Succinate + Menaquinone 8 in the cytosol. fumarate reductase (EC 1.3.99.1), encoded by tfrA or (tfrB and tfrA).
- Fumarate + 2-Demethylmenaquinol 8 ⇌ Succinate + 2-Demethylmenaquinone 8 in the cytosol. fumarate reductase (EC 1.3.99.1), encoded by tfrA or (tfrB and tfrA).
Subsystem: Citric Acid Cycle

- H2O + Cys-Gly ⇌ Glycine + L-Cysteine in the cytosol. L-cysteinylglycine dipeptidase (EC 3.4.11.1, 3.4.11.2, 3.4.11.23), encoded by map or MAEO_RS00745.
- L-Glutamate + Cys-Gly → H2O + GSH in the cytosol. glutathione gamma-glutamylaminopeptidase (EC 2.3.2.2, 3.4.19.13), no gene assigned.
Subsystem: Glutathione metabolism

- S-Adenosyl-L-methionine + UroporphyrinogenIII ⇌ S-Adenosyl-homocysteine + H+ + Precorrin 1 in the cytosol. S-adenosyl-L-methionine:uroporphyrinogen-III C-methyltransferase (EC 2.1.1.107), encoded by cobA.
- S-Adenosyl-L-methionine + Precorrin 1 ⇌ S-Adenosyl-homocysteine + Precorrin 2 in the cytosol. S-adenosyl-L-methionine:precorrin-1 C-methyltransferase (EC 2.1.1.107), encoded by cobA.
Subsystem: adenosylcobalamin biosynthesis II (aerobic)

- CTP + Glucose-1-phosphate ⇌ PPi + CDP-glucose in the cytosol. CTP:alpha-D-glucose-1-phosphate cytidylyltransferase (EC 2.7.7.33), encoded by rfbF.
Subsystem: Starch and sucrose metabolism

- H2O + 4-(Phosphonooxy)-threonine → Phosphate + 4-Hydroxy-L-threonine in the cytosol. O-Phospho-4-hydroxy-L-threonine phospho-lyase (adding water) (EC 4.2.3.1), encoded by thrC.
- L-Glutamine + Glyceraldehyde3-phosphate + D-Ribulose5-phosphate → 3 H2O + Phosphate + Pyridoxal phosphate + L-Glutamate + H+ in the cytosol. Pyridoxal 5-phosphate synthase, encoded by pdxT or pdxS.
Subsystem: Vitamin B6 metabolism

- Succinate + Ubiquinone-8 ⇌ Fumarate + Ubiquinol-8 in the cytosol. fumarate reductase complex (i.e. FRD, involved in anaerobic respiration, repressed in aerobic respiration) (EC 1.3.5.1, 1.3.99.1), encoded by tfrA or (tfrB and tfrA).
Subsystem: aerobic respiration I (cytochrome c)

- H2O + ATP + Selenide ⇌ Phosphate + AMP + 2 H+ + Selenophosphate in the cytosol. ATP:selenide, water phosphotransferase (EC 2.7.9.3), encoded by selD.
Subsystem: Selenocompound metabolism

- D-fructose-6-phosphate + Glyceraldehyde3-phosphate ⇌ D-Xylulose5-phosphate + D-Erythrose4-phosphate in the cytosol. D-Fructose 6-phosphate:D-glyceraldehyde-3-phosphate glycolaldehyde transferase (EC 2.2.1.1), encoded by MAEO_RS07705 or MAEO_RS07695.
Subsystem: Carbon fixation in photosynthetic organisms

- CO2 + H+ + Succinyl-CoA + Reducedferredoxin ⇌ CoA + 2-Oxoglutarate + Oxidizedferredoxin in the cytosol. 2-oxoglutarate synthase (rev) (EC 1.2.7.3), encoded by (MAEO_RS02380 and MAEO_RS07520) or (MAEO_RS02370 and MAEO_RS07510) or (MAEO_RS02375 and MAEO_RS07515) or (MAEO_RS07525 and MAEO_RS02385).
Subsystem: Central Metabolism

- Fumarate + FADH2 → FAD + Succinate + H+ in the cytosol. Succinate:(acceptor) oxidoreductase (EC 1.3.99.1), encoded by tfrB and tfrA.
Subsystem: Carbon fixation pathways in prokaryotes

- H2O + 4-Nitrophenyl phosphate → Phosphate + PNP in the cytosol. 4-Nitrophenyl phosphate phosphohydrolase (EC 3.1.3.1, 3.1.3.2, 3.1.3.41), encoded by MAEO_RS02690.
- CO2 + H2O2 + p-Hydroxybenzaldehyde → O2 + H+ + (S)-4-Hydroxymandelate in the cytosol. (S)-2-Hydroxy-2-(4-hydroxyphenyl)acetate:oxygen 1-oxidoreductase (EC 1.1.3.19), no gene assigned.
Subsystem: Aminobenzoate degradation

- S-Dihydroorotate + Ubiquinone-8 → Orotate + Ubiquinol-8 in the cytosol. (S)-dihydroorotate:quinone oxidoreductase (EC 1.3.3.1, 1.3.5.2), encoded by MAEO_RS07045 and MAEO_RS04585.
Subsystem: superpathway of histidine, purine, and pyrimidine biosynthesis

- K+ [extracellular space] ⇌ K+ [cytosol]. Potassium uptake (EC 1.A.1.-.-), encoded by MAEO_RS00980.
Subsystem: Transport, Outer Membrane Porin

- ATP + Formate + GAR → ADP + Phosphate + H+ + N-Formyl-GAR in the cytosol. glycinamide ribonucleotide transformylase (EC 2.1.2.-), encoded by purT.
Subsystem: superpathway of purine nucleotides de novo biosynthesis II

- 2-Oxoglutarate + L-Phenylalanine ⇌ L-Glutamate + Phenylpyruvate in the cytosol. L-Phenylalanine:2-oxoglutarate aminotransferase (EC 2.6.1.1, 2.6.1.5, 2.6.1.57), encoded by MAEO_RS04945 and hisC.
Subsystem: Phenylalanine metabolism

- 7 NADH + PPi + AMP + 8 Acetyl-CoA + 2 H+ + 6 FADH2 → 7 H2O + ATP + 7 NAD + 8 CoA + 6 FAD + hexadecenoate in the cytosol. Fatty acid oxidation (n-C16:1), no gene assigned.
- 2 NADPH + 3 H+ + Malonyl-CoA + Palmitate → H2O + 2 NADP + CoA + CO2 + ocdca in the cytosol. fatty acid synthase (n-C18:0), no gene assigned.
Subsystem: Fatty Acid Metabolism

- Guanosine + Triphosphate → H2O + GTP in the cytosol. Nucleoside triphosphate tripolyhydrolase (EC 3.1.5.1), no gene assigned.
Subsystem: Nucleotide Salvage Pathway

- H2O + NADP + Formaldehyde + XAN → NADPH + O2 + H+ + 3-Methylxanthine in the cytosol. rxn07758 (EC 1.13.12.-), no gene assigned.
- H2O + NADP + Formaldehyde + 3-Methylxanthine → NADPH + O2 + H+ + Theophylline in the cytosol. rxn07764 (EC 1.13.12.-), no gene assigned.
Subsystem: Caffeine metabolism

- CO2 + (S)-4-Hydroxymandelate → O2 + p-hydroxyphenylpyruvate in the cytosol. 4-hydroxyphenylpyruvate:oxygen oxidoreductase (decarboxylating) (EC 1.13.11.46), no gene assigned.
Subsystem: Biosynthesis of vancomycin group antibiotics

- NADPH + NH3 + 2 H+ + tetrahydrodipicolinate → NADP + meso-2,6-Diaminopimelate in the cytosol. diaminopimelate dehydrogenase, no gene assigned.
Subsystem: Threonine and Lysine Metabolism

- Isopentenyldiphosphate + all-trans-Hexaprenyl diphosphate → PPi + H+ + all-trans-Heptaprenyl diphosphate in the cytosol. trans-hexaprenyltranstransferase (EC 2.5.1.-, 2.5.1.30), no gene assigned.
Subsystem: Teichoic acid biosynthesis

- NAD + 2-Isopropylmalate → NADH + CO2 + 4MOP in the cytosol. 3-isopropylmalate dehydrogenase, no gene assigned.
Subsystem: Valine, leucine, and isoleucine metabolism

- Formaldehyde + Tetrahydrofolate → H2O + 5-10-Methylenetetrahydrofolate in the cytosol. formaldehyde thf binding, no gene assigned.
Subsystem: formaldehyde assimilation I (serine pathway)

- Sulfate + 3 H+ + 2 Cytochrome c2+ → H2O + Sulfite + 2 Cytochrome c3+ in the cytosol. Sulfite:ferricytochrome-c oxidoreductase (EC 1.8.2.1), no gene assigned.
- 3 NADPH + 3 H+ + Sulfite → 3 H2O + 3 NADP + H2S in the cytosol. hydrogen-sulfide:NADP+ oxidoreductase (EC 1.8.1.2, 1.8.2.2), no gene assigned.
Subsystem: Sulfur metabolism

- NAD + CoA + 4MOP → NADH + CO2 + Isovaleryl-CoA in the cytosol. 4-methyl-2-oxopentanoate:NAD+ oxidoreductase (CoA-mehtylpropanoylating) (EC 1.2.1.25), no gene assigned.
Subsystem: L-leucine degradation I

- 3 H+ + kdo2-lipid a + ADP-L-glycero-D-manno-heptose → ADP + heptosyl-kdo2-lipidA in the cytosol. heptosyltransferase I (LPS core synthesis) (EC 2.4.-.-), no gene assigned.
- ADP-L-glycero-D-manno-heptose + heptosyl-kdo2-lipidA → ADP + heptosyl-heptosyl-kdo2-lipidA in the cytosol. heptosyltransferase II (LPS core synthesis) (EC 2.-.-.-), no gene assigned.
Subsystem: Lipid A-core biosynthesis (E. coli K-12)

- NADH + CO2 + Acetyl-CoA → NAD + CoA + 3-Oxopropanoate in the cytosol. 3-Oxopropanoate:NAD+ oxidoreductase (decarboxylating, CoA-acetylating) (EC 1.2.1.18, 1.2.1.27), no gene assigned.
- L-Glutamate + 3-Oxopropanoate → 2-Oxoglutarate + beta-Alanine in the cytosol. beta-alanine:2-oxoglutarate aminotransferase (EC 2.6.1.19, 2.6.1.55), no gene assigned.
Subsystem: beta-Alanine metabolism

- D-Ribulose5-phosphate → D-Arabinose5-phosphate in the cytosol. D-arabinose-5-phosphate aldose-ketose-isomerase (EC 5.3.1.13), no gene assigned.
Subsystem: superpathway of (Kdo)2-lipid A biosynthesis

- ATP + 2 D-Alanine → ADP + Phosphate + H+ + Ala-Ala in the cytosol. D-AlanineD-Alanine ligase (ADP-forming) (EC 6.3.2.4), no gene assigned.
Subsystem: D-Alanine metabolism

- 6 H2O + 13 NADP + 8 CoA + 7 CO2 + hexadecenoate → 13 NADPH + Acetyl-CoA + 19 H+ + 7 Malonyl-CoA in the cytosol. b-ketoacyl synthetase (n-C16:1), no gene assigned.
- 8 H2O + 16 NADP + 7 CO2 + 7 ACP + Octadecanoyl-ACP → 16 NADPH + 15 H+ + Acetoacetyl-ACP + 7 Malonyl-acyl-carrierprotein- in the cytosol. Fatty acid biosynthesis (n-C18:0), no gene assigned.
Subsystem: Fatty acid synthesis

- NADPH + H+ + Dihydrofolate → NADP + Tetrahydrofolate in the cytosol. 5,6,7,8-Tetrahydrofolate:NADP+ oxidoreductase (EC 1.5.1.3), no gene assigned.
- NADPH + CO2 + H+ + Tetrahydrofolate → H2O + NADP + 10-Formyltetrahydrofolate in the cytosol. 10-formyltetrahydrofolate:NADP+ oxidoreductase (EC 1.5.1.6), no gene assigned.
Subsystem: One carbon pool by folate

- Pyruvate + L-Aspartate4-semialdehyde → 2 H2O + H+ + Dihydrodipicolinate in the cytosol. L-Aspartate-4-semialdehyde hydro-lyase (adding pyruvate and cyclizing) (EC 4.2.1.52), no gene assigned.
Subsystem: L-lysine biosynthesis I

- 14 NADPH + Acetyl-CoA + 20 H+ + 7 Malonyl-CoA → 6 H2O + 14 NADP + 8 CoA + 7 CO2 + Palmitate in the cytosol. b-ketoacyl synthetase (palmitate, n-C16:0), no gene assigned.
Subsystem: Fatty acid elongation

- NAD + CoA + 3MOP → NADH + CO2 + 2-Methylbutyryl-CoA in the cytosol. (S)-3-methyl-2-oxopentanoate:NAD+ 2-oxidoreductase (CoA-methylbutanoylating) (EC 1.2.1.-, 1.2.1.25), no gene assigned.
Subsystem: L-isoleucine degradation I